MapMan bin: Cell wall organisation > pectin > rhamnogalacturonan I > modification and degradation > glycosyltransferase (MUCI70)
Species: Brassica napus
Database: MapMan bin assignment (PLAZA 5.0)
Identifier: 21.3.2.2.5
Parent bin: Cell wall organisation > pectin > rhamnogalacturonan I > modification and degradation

Genes assigned to this bin (12):
- C03p91000
- C04p63260
- C06p08750
- A08p25740
- C05p27050
- C03p74950
- A06p01270
- A04p25970
- A07p11400
- A09p37830
- A08p01840
- C07p17180
